A KEGG organism pathway
Organism: Spirosoma montaniterrae (Prokaryotes > Bacteria > Bacteroidota > Spirosoma)
Genes are placed on KEGG's reference pathway by orthology. The organism may not use every step.

[Genes]
* AWR27_05330: endonuclease III [K10773; EC 3.2.2.-, 4.2.99.18]
* AWR27_22735: endonuclease III [K10773; EC 3.2.2.-, 4.2.99.18]
* AWR27_24215: DNA lyase [K10773; EC 3.2.2.-, 4.2.99.18]
* AWR27_12635: uracil-DNA glycosylase [K03648; EC 3.2.2.27]
* AWR27_22805: A/G-specific adenine glycosylase [K03575; EC 3.2.2.31]
* AWR27_11565: 3-methyladenine DNA glycosylase [K03652; EC 3.2.2.21]
* AWR27_20170: DNA-formamidopyrimidine glycosylase [K10563; EC 3.2.2.23, 4.2.99.18]
* AWR27_06820: Fe-S cluster assembly protein HesB [K01247; EC 3.2.2.21]
* AWR27_04450: exodeoxyribonuclease III [K01142; EC 3.1.11.2]
* AWR27_03145: single-stranded-DNA-specific exonuclease RecJ [K07462; EC 3.1.-.-]
* AWR27_12840: DNA ligase (NAD(+)) LigA [K01972; EC 6.5.1.2]

The pathway described above: Base excision repair - Spirosoma montaniterrae
KEGG pathway smon03410
Class: Genetic Information Processing > Replication and repair
